Lipoprotein biosynthesis (signal peptide cleavage) in Polaribacter aestuariivivens

Class: Protein modification. Proteins placed by automatic annotation (unreviewed entries).

Other members. Genes: lspA (FDT66_03160, A0A5S3NAY3)
